# Nucleotide excision repair - Mixta hanseatica
KEGG pathway mhan03420
Organism: Mixta hanseatica (Prokaryotes > Bacteria > Enterobacteria > Mixta)
Projected from a reference pathway through KEGG orthologs, so not all of it need apply to this organism.
Only part of this genome's gene assignments is listed here.
Class: Genetic Information Processing > Replication and repair

Genes
  ligA (K6958_14505): NAD-dependent DNA ligase LigA [K01972; EC 6.5.1.2]
  ligB (K6958_19890): NAD-dependent DNA ligase LigB [K01972; EC 6.5.1.2]
  polA (K6958_19990): DNA polymerase I [K02335; EC 2.7.7.7]
  uvrD (K6958_19080): DNA helicase II [K03657; EC 5.6.2.4]
  uvrA (K6958_18500): excinuclease ABC subunit UvrA [K03701]
  uvrB (K6958_07115): excinuclease ABC subunit B [K03702]
  uvrC (K6958_08205): excinuclease ABC subunit C [K03703]
  mfd (K6958_08730): transcription-repair coupling factor [K03723; EC 5.6.2.4]
